MapMan bin: Chromatin organisation > nucleosome remodeling > SWI/SNF chromatin remodeling complexes > core modules > component BSH
Species: Oropetium thomaeum
Database: MapMan bin assignment (PLAZA 5.0)
Identifier: 12.4.1.1.5
Parent bin: Chromatin organisation > nucleosome remodeling > SWI/SNF chromatin remodeling complexes > core modules

Genes assigned to this bin (1):
- Ot_Chr5_g15477
